# Carbohydrate metabolism > sucrose metabolism > triose-phosphate translocation

Organism: Calamus simplicifolius
Source: MapMan bin assignment (PLAZA 5.0)

Carbohydrate metabolism > sucrose metabolism > triose-phosphate translocation > triose phosphate:phosphate translocator (1):
CALSI_Maker00006108

Identifier: 3.1.1
Parent bin: Carbohydrate metabolism > sucrose metabolism
Child terms with annotated genes: Carbohydrate metabolism > sucrose metabolism > triose-phosphate translocation > triose phosphate:phosphate translocator (1)
